Organism: Homo sapiens

Predicted complexes listed under this subunit:
- [this subunit], HLA-DMB, KLK4 [hu.MAP]
- [this subunit], CHST9, GABRQ [hu.MAP3]
- [this subunit], HLA-DRB1, HLA-DRB5 [hu.MAP2]
- GLCE, [this subunit], CHST9, GABRQ [hu.MAP3]
- [this subunit], HLA-DRB1, HLA-DOA, HLA-DRB5 [hu.MAP2]
- GLCE, [this subunit], HLA-DRB5, CHST9, GABRQ [hu.MAP3]
- GLCE, [this subunit], HLA-DRB3, CHST9, GABRQ [hu.MAP3]
- [this subunit], CD74, HLA-DMA, HLA-DMB [CFinder, Compleat]
- ITM2A, [this subunit], HLA-DRB1, HLA-DOA, HLA-DRB5 [hu.MAP2]
- MPZL2, GLCE, [this subunit], HLA-DRB1, HLA-DPB1, HLA-DRB3, HLA-DRB5, CHST9, GABRQ [hu.MAP3]

Subunit: HLA-DRA